Inositol phosphate metabolism in Saccharomyces cerevisiae S288C (part 1 of 2)
Subsystem of PanModelwithfullOG (Yeast-Species-GEMs, pan), a genome-scale metabolic model of Saccharomyces cerevisiae S288C. It holds 200 reactions and 31 genes.

1. myo-inositol-1-phosphate synthase (r_0758), EC 5.5.1.4
   D-glucose 6-phosphate => 1D-myo-inositol 1-phosphate  (cytoplasm)
   Genes: Candida_carpophila@Seq_693 or Metschnikowia_bowlesiae@Seq_1351 or INO1 or yHMPu5000034933_Kuraishia_molischiana@Seq_4189

2. myo-inositol 1-phosphatase (r_0757), EC 3.1.3.25
   1D-myo-inositol 1-phosphate + H2O => myo-inositol + phosphate  (cytoplasm)
   Genes: INM1

3. triose-phosphate isomerase (r_1054), EC 5.3.1.1
   dihydroxyacetone phosphate <=> glyceraldehyde 3-phosphate  (cytoplasm)
   Genes: TPI1 or yHMPu5000035658_Starmera_amethionina@Seq_5584

4. PI synthase (1-16:0, 2-16:1), ER membrane (r_2454), EC 2.7.8.11
   CDP-diacylglycerol (1-16:0, 2-16:1) + myo-inositol => H+ + CMP + 1-phosphatidyl-1D-myo-inositol (1-16:0, 2-16:1)  (endoplasmic reticulum membrane)
   Genes: PIS1

5. PI synthase (1-16:1, 2-16:1), ER membrane (r_2455), EC 2.7.8.11
   CDP-diacylglycerol (1-16:1, 2-16:1) + myo-inositol => H+ + CMP + 1-phosphatidyl-1D-myo-inositol (1-16:1, 2-16:1)  (endoplasmic reticulum membrane)
   Genes: PIS1

6. PI synthase (1-18:0, 2-16:1), ER membrane (r_2456), EC 2.7.8.11
   CDP-diacylglycerol (1-18:0, 2-16:1) + myo-inositol => H+ + CMP + 1-phosphatidyl-1D-myo-inositol (1-18:0, 2-16:1)  (endoplasmic reticulum membrane)
   Genes: PIS1

7. PI synthase (1-18:1, 2-16:1), ER membrane (r_2457), EC 2.7.8.11
   CDP-diacylglycerol (1-18:1, 2-16:1) + myo-inositol => H+ + CMP + 1-phosphatidyl-1D-myo-inositol (1-18:1, 2-16:1)  (endoplasmic reticulum membrane)
   Genes: PIS1

8. PI synthase (1-16:0, 2-18:1), ER membrane (r_2458), EC 2.7.8.11
   CDP-diacylglycerol (1-16:0, 2-18:1) + myo-inositol => H+ + CMP + 1-phosphatidyl-1D-myo-inositol (1-16:0, 2-18:1)  (endoplasmic reticulum membrane)
   Genes: PIS1

9. PI synthase (1-16:1, 2-18:1), ER membrane (r_2459), EC 2.7.8.11
   CDP-diacylglycerol (1-16:1, 2-18:1) + myo-inositol => H+ + CMP + 1-phosphatidyl-1D-myo-inositol (1-16:1, 2-18:1)  (endoplasmic reticulum membrane)
   Genes: PIS1

10. PI synthase (1-18:0, 2-18:1), ER membrane (r_2460), EC 2.7.8.11
   CDP-diacylglycerol (1-18:0, 2-18:1) + myo-inositol => H+ + CMP + 1-phosphatidyl-1D-myo-inositol (1-18:0, 2-18:1)  (endoplasmic reticulum membrane)
   Genes: PIS1

11. PI synthase (1-18:1, 2-18:1), ER membrane (r_2461), EC 2.7.8.11
   CDP-diacylglycerol (1-18:1, 2-18:1) + myo-inositol => H+ + CMP + 1-phosphatidyl-1D-myo-inositol (1-18:1, 2-18:1)  (endoplasmic reticulum membrane)
   Genes: PIS1

12. phosphatidylinositol 4-kinase (1-16:0, 2-16:1), vacuolar membrane (r_2828), EC 2.7.1.67
   1-phosphatidyl-1D-myo-inositol (1-16:0, 2-16:1) + ATP => H+ + ADP + 1-phosphatidyl-1D-myo-inositol 4-phosphate (1-16:0, 2-16:1)  (vacuolar membrane)
   Genes: LSB6

13. phosphatidylinositol 4-kinase (1-16:1, 2-16:1), vacuolar membrane (r_2829), EC 2.7.1.67
   ATP + 1-phosphatidyl-1D-myo-inositol (1-16:1, 2-16:1) => H+ + ADP + 1-phosphatidyl-1D-myo-inositol 4-phosphate (1-16:1, 2-16:1)  (vacuolar membrane)
   Genes: LSB6

14. phosphatidylinositol 4-kinase (1-18:0, 2-16:1), vacuolar membrane (r_2830), EC 2.7.1.67
   ATP + 1-phosphatidyl-1D-myo-inositol (1-18:0, 2-16:1) => H+ + ADP + 1-phosphatidyl-1D-myo-inositol 4-phosphate (1-18:0, 2-16:1)  (vacuolar membrane)
   Genes: LSB6

15. phosphatidylinositol 4-kinase (1-18:1, 2-16:1), vacuolar membrane (r_2831), EC 2.7.1.67
   ATP + 1-phosphatidyl-1D-myo-inositol (1-18:1, 2-16:1) => H+ + ADP + 1-phosphatidyl-1D-myo-inositol 4-phosphate (1-18:1, 2-16:1)  (vacuolar membrane)
   Genes: LSB6

16. phosphatidylinositol 4-kinase (1-16:0, 2-18:1), vacuolar membrane (r_2832), EC 2.7.1.67
   ATP + 1-phosphatidyl-1D-myo-inositol (1-16:0, 2-18:1) => H+ + ADP + 1-phosphatidyl-1D-myo-inositol 4-phosphate (1-16:0, 2-18:1)  (vacuolar membrane)
   Genes: LSB6

17. phosphatidylinositol 4-kinase (1-16:1, 2-18:1), vacuolar membrane (r_2833), EC 2.7.1.67
   ATP + 1-phosphatidyl-1D-myo-inositol (1-16:1, 2-18:1) => H+ + ADP + 1-phosphatidyl-1D-myo-inositol 4-phosphate (1-16:1, 2-18:1)  (vacuolar membrane)
   Genes: LSB6

18. phosphatidylinositol 4-kinase (1-18:0, 2-18:1), vacuolar membrane (r_2834), EC 2.7.1.67
   ATP + 1-phosphatidyl-1D-myo-inositol (1-18:0, 2-18:1) => H+ + ADP + 1-phosphatidyl-1D-myo-inositol 4-phosphate (1-18:0, 2-18:1)  (vacuolar membrane)
   Genes: LSB6

19. phosphatidylinositol 4-kinase (1-18:1, 2-18:1), vacuolar membrane (r_2835), EC 2.7.1.67
   ATP + 1-phosphatidyl-1D-myo-inositol (1-18:1, 2-18:1) => H+ + ADP + 1-phosphatidyl-1D-myo-inositol 4-phosphate (1-18:1, 2-18:1)  (vacuolar membrane)
   Genes: LSB6

20. phosphatidylinositol 4-kinase (1-16:0, 2-16:1), nucleus (r_2844), EC 2.7.1.67
   ATP + 1-phosphatidyl-1D-myo-inositol (1-16:0, 2-16:1) => ADP + H+ + 1-phosphatidyl-1D-myo-inositol 4-phosphate (1-16:0, 2-16:1)  (nucleus)
   Genes: Hanseniaspora_vinae@Seq_2657 or PIK1

21. PI 4-P 5-kinase (1-16:0, 2-16:1), nucleus (r_2860), EC 2.7.1.68
   ATP + 1-phosphatidyl-1D-myo-inositol 4-phosphate (1-16:0, 2-16:1) => ADP + H+ + 1-phosphatidyl-1D-myo-inositol 4,5-bisphosphate (1-16:0, 2-16:1)  (nucleus)
   Genes: MSS4 or yHAB143_Kazachstania_siamensis@Seq_2674

22. PI 4,5-P2 phospholipase C (1-16:0, 2-16:1), nucleus (r_3090), EC 3.1.4.11
   H2O + 1-phosphatidyl-1D-myo-inositol 4,5-bisphosphate (1-16:0, 2-16:1) => 1D-myo-inositol 1,4,5-trisphosphate + H+ + diglyceride (1-16:0, 2-16:1)  (nucleus)
   Genes: PLC1

23. inositol-1,4,5-triphosphate 6-kinase, nucleus (r_0574), EC 2.7.1.151
   1D-myo-inositol 1,4,5-trisphosphate + ATP + H+ => 1D-myo-inositol 1,4,5,6-tetrakisphosphate + ADP  (nucleus)
   Genes: ARG82

24. inositol-1,4,5,6- tetrakisphosphate 3-kinase, nucleus (r_0573), EC 2.7.1.151
   1D-myo-inositol 1,4,5,6-tetrakisphosphate + ATP + H+ => ADP + myo-inositol 1,3,4,5,6-pentakisphosphate  (nucleus)
   Genes: ARG82

25. inositol-1,3,4,5,6-pentakisphosphate 2-kinase (r_0571), EC 2.7.1.158
   ATP + H+ + myo-inositol 1,3,4,5,6-pentakisphosphate => ADP + myo-inositol hexakisphosphate  (nucleus)
   Genes: IPK1

26. inositol-1,4,5-trisphosphate 3-kinase, nucleus (r_0575), EC 2.7.1.151
   1D-myo-inositol 1,4,5-trisphosphate + ATP + H+ => 1D-myo-inositol 1,3,4,5-tetrakisphosphate + ADP  (nucleus)
   Genes: ARG82

27. inositol-1,3,4,5-triphosphate 6-kinase, nucleus (r_0572), EC 2.7.1.151
   1D-myo-inositol 1,3,4,5-tetrakisphosphate + ATP + H+ => ADP + myo-inositol 1,3,4,5,6-pentakisphosphate  (nucleus)
   Genes: ARG82

28. phosphatidylinositol 4-kinase (1-16:1, 2-16:1), nucleus (r_2845), EC 2.7.1.67
   ATP + 1-phosphatidyl-1D-myo-inositol (1-16:1, 2-16:1) => ADP + H+ + 1-phosphatidyl-1D-myo-inositol 4-phosphate (1-16:1, 2-16:1)  (nucleus)
   Genes: Hanseniaspora_vinae@Seq_2657 or PIK1

29. PI 4-P 5-kinase (1-16:1, 2-16:1), nucleus (r_2861), EC 2.7.1.68
   ATP + 1-phosphatidyl-1D-myo-inositol 4-phosphate (1-16:1, 2-16:1) => ADP + H+ + 1-phosphatidyl-1D-myo-inositol 4,5-bisphosphate (1-16:1, 2-16:1)  (nucleus)
   Genes: MSS4 or yHAB143_Kazachstania_siamensis@Seq_2674

30. PI 4,5-P2 phospholipase C (1-16:1, 2-16:1), nucleus (r_3091), EC 3.1.4.11
   H2O + 1-phosphatidyl-1D-myo-inositol 4,5-bisphosphate (1-16:1, 2-16:1) => 1D-myo-inositol 1,4,5-trisphosphate + H+ + diglyceride (1-16:1, 2-16:1)  (nucleus)
   Genes: PLC1

31. phosphatidylinositol 4-kinase (1-18:0, 2-16:1), nucleus (r_2846), EC 2.7.1.67
   ATP + 1-phosphatidyl-1D-myo-inositol (1-18:0, 2-16:1) => ADP + H+ + 1-phosphatidyl-1D-myo-inositol 4-phosphate (1-18:0, 2-16:1)  (nucleus)
   Genes: Hanseniaspora_vinae@Seq_2657 or PIK1

32. PI 4-P 5-kinase (1-18:0, 2-16:1), nucleus (r_2862), EC 2.7.1.68
   ATP + 1-phosphatidyl-1D-myo-inositol 4-phosphate (1-18:0, 2-16:1) => ADP + H+ + 1-phosphatidyl-1D-myo-inositol 4,5-bisphosphate (1-18:0, 2-16:1)  (nucleus)
   Genes: MSS4 or yHAB143_Kazachstania_siamensis@Seq_2674

33. PI 4,5-P2 phospholipase C (1-18:0, 2-16:1), nucleus (r_3092), EC 3.1.4.11
   H2O + 1-phosphatidyl-1D-myo-inositol 4,5-bisphosphate (1-18:0, 2-16:1) => 1D-myo-inositol 1,4,5-trisphosphate + H+ + diglyceride (1-18:0, 2-16:1)  (nucleus)
   Genes: PLC1

34. phosphatidylinositol 4-kinase (1-18:1, 2-16:1), nucleus (r_2847), EC 2.7.1.67
   ATP + 1-phosphatidyl-1D-myo-inositol (1-18:1, 2-16:1) => ADP + H+ + 1-phosphatidyl-1D-myo-inositol 4-phosphate (1-18:1, 2-16:1)  (nucleus)
   Genes: Hanseniaspora_vinae@Seq_2657 or PIK1

35. PI 4-P 5-kinase (1-18:1, 2-16:1), nucleus (r_2863), EC 2.7.1.68
   ATP + 1-phosphatidyl-1D-myo-inositol 4-phosphate (1-18:1, 2-16:1) => ADP + H+ + 1-phosphatidyl-1D-myo-inositol 4,5-bisphosphate (1-18:1, 2-16:1)  (nucleus)
   Genes: MSS4 or yHAB143_Kazachstania_siamensis@Seq_2674

36. PI 4,5-P2 phospholipase C (1-18:1, 2-16:1), nucleus (r_3093), EC 3.1.4.11
   H2O + 1-phosphatidyl-1D-myo-inositol 4,5-bisphosphate (1-18:1, 2-16:1) => 1D-myo-inositol 1,4,5-trisphosphate + H+ + diglyceride (1-18:1, 2-16:1)  (nucleus)
   Genes: PLC1

37. phosphatidylinositol 4-kinase (1-16:0, 2-18:1), nucleus (r_2848), EC 2.7.1.67
   ATP + 1-phosphatidyl-1D-myo-inositol (1-16:0, 2-18:1) => ADP + H+ + 1-phosphatidyl-1D-myo-inositol 4-phosphate (1-16:0, 2-18:1)  (nucleus)
   Genes: Hanseniaspora_vinae@Seq_2657 or PIK1

38. PI 4-P 5-kinase (1-16:0, 2-18:1), nucleus (r_2864), EC 2.7.1.68
   ATP + 1-phosphatidyl-1D-myo-inositol 4-phosphate (1-16:0, 2-18:1) => ADP + H+ + 1-phosphatidyl-1D-myo-inositol 4,5-bisphosphate (1-16:0, 2-18:1)  (nucleus)
   Genes: MSS4 or yHAB143_Kazachstania_siamensis@Seq_2674

39. PI 4,5-P2 phospholipase C (1-16:0, 2-18:1), nucleus (r_3094), EC 3.1.4.11
   H2O + 1-phosphatidyl-1D-myo-inositol 4,5-bisphosphate (1-16:0, 2-18:1) => 1D-myo-inositol 1,4,5-trisphosphate + H+ + diglyceride (1-16:0, 2-18:1)  (nucleus)
   Genes: PLC1

40. phosphatidylinositol 4-kinase (1-16:1, 2-18:1), nucleus (r_2849), EC 2.7.1.67
   ATP + 1-phosphatidyl-1D-myo-inositol (1-16:1, 2-18:1) => ADP + H+ + 1-phosphatidyl-1D-myo-inositol 4-phosphate (1-16:1, 2-18:1)  (nucleus)
   Genes: Hanseniaspora_vinae@Seq_2657 or PIK1

41. PI 4-P 5-kinase (1-16:1, 2-18:1), nucleus (r_2865), EC 2.7.1.68
   ATP + 1-phosphatidyl-1D-myo-inositol 4-phosphate (1-16:1, 2-18:1) => ADP + H+ + 1-phosphatidyl-1D-myo-inositol 4,5-bisphosphate (1-16:1, 2-18:1)  (nucleus)
   Genes: MSS4 or yHAB143_Kazachstania_siamensis@Seq_2674

42. PI 4,5-P2 phospholipase C (1-16:1, 2-18:1), nucleus (r_3095), EC 3.1.4.11
   H2O + 1-phosphatidyl-1D-myo-inositol 4,5-bisphosphate (1-16:1, 2-18:1) => 1D-myo-inositol 1,4,5-trisphosphate + H+ + diglyceride (1-16:1, 2-18:1)  (nucleus)
   Genes: PLC1

43. phosphatidylinositol 4-kinase (1-18:0, 2-18:1), nucleus (r_2850), EC 2.7.1.67
   ATP + 1-phosphatidyl-1D-myo-inositol (1-18:0, 2-18:1) => ADP + H+ + 1-phosphatidyl-1D-myo-inositol 4-phosphate (1-18:0, 2-18:1)  (nucleus)
   Genes: Hanseniaspora_vinae@Seq_2657 or PIK1

44. PI 4-P 5-kinase (1-18:0, 2-18:1), nucleus (r_2866), EC 2.7.1.68
   ATP + 1-phosphatidyl-1D-myo-inositol 4-phosphate (1-18:0, 2-18:1) => ADP + H+ + 1-phosphatidyl-1D-myo-inositol 4,5-bisphosphate (1-18:0, 2-18:1)  (nucleus)
   Genes: MSS4 or yHAB143_Kazachstania_siamensis@Seq_2674

45. PI 4,5-P2 phospholipase C (1-18:0, 2-18:1), nucleus (r_3096), EC 3.1.4.11
   H2O + 1-phosphatidyl-1D-myo-inositol 4,5-bisphosphate (1-18:0, 2-18:1) => 1D-myo-inositol 1,4,5-trisphosphate + H+ + diglyceride (1-18:0, 2-18:1)  (nucleus)
   Genes: PLC1

46. phosphatidylinositol 4-kinase (1-18:1, 2-18:1), nucleus (r_2851), EC 2.7.1.67
   ATP + 1-phosphatidyl-1D-myo-inositol (1-18:1, 2-18:1) => ADP + H+ + 1-phosphatidyl-1D-myo-inositol 4-phosphate (1-18:1, 2-18:1)  (nucleus)
   Genes: Hanseniaspora_vinae@Seq_2657 or PIK1

47. PI 4-P 5-kinase (1-18:1, 2-18:1), nucleus (r_2867), EC 2.7.1.68
   ATP + 1-phosphatidyl-1D-myo-inositol 4-phosphate (1-18:1, 2-18:1) => ADP + H+ + 1-phosphatidyl-1D-myo-inositol 4,5-bisphosphate (1-18:1, 2-18:1)  (nucleus)
   Genes: MSS4 or yHAB143_Kazachstania_siamensis@Seq_2674

48. PI 4,5-P2 phospholipase C (1-18:1, 2-18:1), nucleus (r_3097), EC 3.1.4.11
   H2O + 1-phosphatidyl-1D-myo-inositol 4,5-bisphosphate (1-18:1, 2-18:1) => 1D-myo-inositol 1,4,5-trisphosphate + H+ + diglyceride (1-18:1, 2-18:1)  (nucleus)
   Genes: PLC1

49. phosphatidylinositol 3-kinase (1-16:0, 2-16:1), vacuolar membrane (r_2852), EC 2.7.1.137, 2.7.11.1
   1-phosphatidyl-1D-myo-inositol (1-16:0, 2-16:1) + ATP => H+ + ADP + 1-phosphatidyl-1D-myo-inositol 3-phosphate (1-16:0, 2-16:1)  (vacuolar membrane)
   Genes: (VPS15 and VPS34) or (yHAB155_Kazachstania_spencerorum@Seq_3881 and VPS34)

50. PI 3-P 5-kinase (1-16:0, 2-16:1), vacuolar membrane (r_2876), EC 2.7.1.150
   ATP + 1-phosphatidyl-1D-myo-inositol 3-phosphate (1-16:0, 2-16:1) => H+ + ADP + 1-phosphatidyl-1D-myo-inositol 3,5-bisphosphate (1-16:0, 2-16:1)  (vacuolar membrane)
   Genes: FAB1

51. phosphatidylinositol 3-kinase (1-16:1, 2-16:1), vacuolar membrane (r_2853), EC 2.7.1.137, 2.7.11.1
   ATP + 1-phosphatidyl-1D-myo-inositol (1-16:1, 2-16:1) => H+ + ADP + 1-phosphatidyl-1D-myo-inositol 3-phosphate (1-16:1, 2-16:1)  (vacuolar membrane)
   Genes: (VPS15 and VPS34) or (yHAB155_Kazachstania_spencerorum@Seq_3881 and VPS34)

52. PI 3-P 5-kinase (1-16:1, 2-16:1), vacuolar membrane (r_2877), EC 2.7.1.150
   ATP + 1-phosphatidyl-1D-myo-inositol 3-phosphate (1-16:1, 2-16:1) => H+ + ADP + 1-phosphatidyl-1D-myo-inositol 3,5-bisphosphate (1-16:1, 2-16:1)  (vacuolar membrane)
   Genes: FAB1

53. phosphatidylinositol 3-kinase (1-18:0, 2-16:1), vacuolar membrane (r_2854), EC 2.7.1.137, 2.7.11.1
   ATP + 1-phosphatidyl-1D-myo-inositol (1-18:0, 2-16:1) => H+ + ADP + 1-phosphatidyl-1D-myo-inositol 3-phosphate (1-18:0, 2-16:1)  (vacuolar membrane)
   Genes: (VPS15 and VPS34) or (yHAB155_Kazachstania_spencerorum@Seq_3881 and VPS34)

54. PI 3-P 5-kinase (1-18:0, 2-16:1), vacuolar membrane (r_2878), EC 2.7.1.150
   ATP + 1-phosphatidyl-1D-myo-inositol 3-phosphate (1-18:0, 2-16:1) => H+ + ADP + 1-phosphatidyl-1D-myo-inositol 3,5-bisphosphate (1-18:0, 2-16:1)  (vacuolar membrane)
   Genes: FAB1

55. phosphatidylinositol 3-kinase (1-18:1, 2-16:1), vacuolar membrane (r_2855), EC 2.7.1.137, 2.7.11.1
   ATP + 1-phosphatidyl-1D-myo-inositol (1-18:1, 2-16:1) => H+ + ADP + 1-phosphatidyl-1D-myo-inositol 3-phosphate (1-18:1, 2-16:1)  (vacuolar membrane)
   Genes: (VPS15 and VPS34) or (yHAB155_Kazachstania_spencerorum@Seq_3881 and VPS34)

56. PI 3-P 5-kinase (1-18:1, 2-16:1), vacuolar membrane (r_2879), EC 2.7.1.150
   ATP + 1-phosphatidyl-1D-myo-inositol 3-phosphate (1-18:1, 2-16:1) => H+ + ADP + 1-phosphatidyl-1D-myo-inositol 3,5-bisphosphate (1-18:1, 2-16:1)  (vacuolar membrane)
   Genes: FAB1

57. phosphatidylinositol 3-kinase (1-16:0, 2-18:1), vacuolar membrane (r_2856), EC 2.7.1.137, 2.7.11.1
   ATP + 1-phosphatidyl-1D-myo-inositol (1-16:0, 2-18:1) => H+ + ADP + 1-phosphatidyl-1D-myo-inositol 3-phosphate (1-16:0, 2-18:1)  (vacuolar membrane)
   Genes: (VPS15 and VPS34) or (yHAB155_Kazachstania_spencerorum@Seq_3881 and VPS34)

58. PI 3-P 5-kinase (1-16:0, 2-18:1), vacuolar membrane (r_2880), EC 2.7.1.150
   ATP + 1-phosphatidyl-1D-myo-inositol 3-phosphate (1-16:0, 2-18:1) => H+ + ADP + 1-phosphatidyl-1D-myo-inositol 3,5-bisphosphate (1-16:0, 2-18:1)  (vacuolar membrane)
   Genes: FAB1

59. phosphatidylinositol 3-kinase (1-16:1, 2-18:1), vacuolar membrane (r_2857), EC 2.7.1.137, 2.7.11.1
   ATP + 1-phosphatidyl-1D-myo-inositol (1-16:1, 2-18:1) => H+ + ADP + 1-phosphatidyl-1D-myo-inositol 3-phosphate (1-16:1, 2-18:1)  (vacuolar membrane)
   Genes: (VPS15 and VPS34) or (yHAB155_Kazachstania_spencerorum@Seq_3881 and VPS34)

60. PI 3-P 5-kinase (1-16:1, 2-18:1), vacuolar membrane (r_2881), EC 2.7.1.150
   ATP + 1-phosphatidyl-1D-myo-inositol 3-phosphate (1-16:1, 2-18:1) => H+ + ADP + 1-phosphatidyl-1D-myo-inositol 3,5-bisphosphate (1-16:1, 2-18:1)  (vacuolar membrane)
   Genes: FAB1

61. phosphatidylinositol 3-kinase (1-18:0, 2-18:1), vacuolar membrane (r_2858), EC 2.7.1.137, 2.7.11.1
   ATP + 1-phosphatidyl-1D-myo-inositol (1-18:0, 2-18:1) => H+ + ADP + 1-phosphatidyl-1D-myo-inositol 3-phosphate (1-18:0, 2-18:1)  (vacuolar membrane)
   Genes: (VPS15 and VPS34) or (yHAB155_Kazachstania_spencerorum@Seq_3881 and VPS34)

62. PI 3-P 5-kinase (1-18:0, 2-18:1), vacuolar membrane (r_2882), EC 2.7.1.150
   ATP + 1-phosphatidyl-1D-myo-inositol 3-phosphate (1-18:0, 2-18:1) => H+ + ADP + 1-phosphatidyl-1D-myo-inositol 3,5-bisphosphate (1-18:0, 2-18:1)  (vacuolar membrane)
   Genes: FAB1

63. phosphatidylinositol 3-kinase (1-18:1, 2-18:1), vacuolar membrane (r_2859), EC 2.7.1.137, 2.7.11.1
   ATP + 1-phosphatidyl-1D-myo-inositol (1-18:1, 2-18:1) => H+ + ADP + 1-phosphatidyl-1D-myo-inositol 3-phosphate (1-18:1, 2-18:1)  (vacuolar membrane)
   Genes: (VPS15 and VPS34) or (yHAB155_Kazachstania_spencerorum@Seq_3881 and VPS34)

64. PI 3-P 5-kinase (1-18:1, 2-18:1), vacuolar membrane (r_2883), EC 2.7.1.150
   ATP + 1-phosphatidyl-1D-myo-inositol 3-phosphate (1-18:1, 2-18:1) => H+ + ADP + 1-phosphatidyl-1D-myo-inositol 3,5-bisphosphate (1-18:1, 2-18:1)  (vacuolar membrane)
   Genes: FAB1

65. PI 4,5-P2 phospholipase C (1-16:0, 2-16:1), cytoplasm (r_3082), EC 3.1.4.11
   H2O + 1-phosphatidyl-1D-myo-inositol 4,5-bisphosphate (1-16:0, 2-16:1) => H+ + diglyceride (1-16:0, 2-16:1) + 1D-myo-inositol 1,4,5-trisphosphate  (cytoplasm)
   Genes: PLC1

66. PI 4,5-P2 phospholipase C (1-16:1, 2-16:1), cytoplasm (r_3083), EC 3.1.4.11
   H2O + 1-phosphatidyl-1D-myo-inositol 4,5-bisphosphate (1-16:1, 2-16:1) => H+ + 1D-myo-inositol 1,4,5-trisphosphate + diglyceride (1-16:1, 2-16:1)  (cytoplasm)
   Genes: PLC1

67. PI 4,5-P2 phospholipase C (1-18:0, 2-16:1), cytoplasm (r_3084), EC 3.1.4.11
   H2O + 1-phosphatidyl-1D-myo-inositol 4,5-bisphosphate (1-18:0, 2-16:1) => H+ + 1D-myo-inositol 1,4,5-trisphosphate + diglyceride (1-18:0, 2-16:1)  (cytoplasm)
   Genes: PLC1

68. PI 4,5-P2 phospholipase C (1-18:1, 2-16:1), cytoplasm (r_3085), EC 3.1.4.11
   H2O + 1-phosphatidyl-1D-myo-inositol 4,5-bisphosphate (1-18:1, 2-16:1) => H+ + 1D-myo-inositol 1,4,5-trisphosphate + diglyceride (1-18:1, 2-16:1)  (cytoplasm)
   Genes: PLC1

69. PI 4,5-P2 phospholipase C (1-16:0, 2-18:1), cytoplasm (r_3086), EC 3.1.4.11
   H2O + 1-phosphatidyl-1D-myo-inositol 4,5-bisphosphate (1-16:0, 2-18:1) => H+ + 1D-myo-inositol 1,4,5-trisphosphate + diglyceride (1-16:0, 2-18:1)  (cytoplasm)
   Genes: PLC1

70. PI 4,5-P2 phospholipase C (1-16:1, 2-18:1), cytoplasm (r_3087), EC 3.1.4.11
   H2O + 1-phosphatidyl-1D-myo-inositol 4,5-bisphosphate (1-16:1, 2-18:1) => H+ + 1D-myo-inositol 1,4,5-trisphosphate + diglyceride (1-16:1, 2-18:1)  (cytoplasm)
   Genes: PLC1

71. PI 4,5-P2 phospholipase C (1-18:0, 2-18:1), cytoplasm (r_3088), EC 3.1.4.11
   H2O + 1-phosphatidyl-1D-myo-inositol 4,5-bisphosphate (1-18:0, 2-18:1) => H+ + 1D-myo-inositol 1,4,5-trisphosphate + diglyceride (1-18:0, 2-18:1)  (cytoplasm)
   Genes: PLC1

72. PI 4,5-P2 phospholipase C (1-18:1, 2-18:1), cytoplasm (r_3089), EC 3.1.4.11
   H2O + 1-phosphatidyl-1D-myo-inositol 4,5-bisphosphate (1-18:1, 2-18:1) => H+ + 1D-myo-inositol 1,4,5-trisphosphate + diglyceride (1-18:1, 2-18:1)  (cytoplasm)
   Genes: PLC1

73. PI 3-P phosphatase (1-16:0, 2-16:1), ER membrane (r_3128), EC 3.1.3.-
   H2O + 1-phosphatidyl-1D-myo-inositol 3-phosphate (1-16:0, 2-16:1) => phosphate + 1-phosphatidyl-1D-myo-inositol (1-16:0, 2-16:1)  (endoplasmic reticulum membrane)
   Genes: SAC1 or yHMPu5000035675_Kregervanrija_fluxuum@Seq_1463

74. PI 3-P phosphatase (1-16:1, 2-16:1), ER membrane (r_3129), EC 3.1.3.-
   H2O + 1-phosphatidyl-1D-myo-inositol 3-phosphate (1-16:1, 2-16:1) => phosphate + 1-phosphatidyl-1D-myo-inositol (1-16:1, 2-16:1)  (endoplasmic reticulum membrane)
   Genes: SAC1 or yHMPu5000035675_Kregervanrija_fluxuum@Seq_1463

75. PI 3-P phosphatase (1-18:0, 2-16:1), ER membrane (r_3130), EC 3.1.3.-
   H2O + 1-phosphatidyl-1D-myo-inositol 3-phosphate (1-18:0, 2-16:1) => phosphate + 1-phosphatidyl-1D-myo-inositol (1-18:0, 2-16:1)  (endoplasmic reticulum membrane)
   Genes: SAC1 or yHMPu5000035675_Kregervanrija_fluxuum@Seq_1463

76. PI 3-P phosphatase (1-18:1, 2-16:1), ER membrane (r_3131), EC 3.1.3.-
   H2O + 1-phosphatidyl-1D-myo-inositol 3-phosphate (1-18:1, 2-16:1) => phosphate + 1-phosphatidyl-1D-myo-inositol (1-18:1, 2-16:1)  (endoplasmic reticulum membrane)
   Genes: SAC1 or yHMPu5000035675_Kregervanrija_fluxuum@Seq_1463

77. PI 3-P phosphatase (1-16:0, 2-18:1), ER membrane (r_3132), EC 3.1.3.-
   H2O + 1-phosphatidyl-1D-myo-inositol 3-phosphate (1-16:0, 2-18:1) => phosphate + 1-phosphatidyl-1D-myo-inositol (1-16:0, 2-18:1)  (endoplasmic reticulum membrane)
   Genes: SAC1 or yHMPu5000035675_Kregervanrija_fluxuum@Seq_1463

78. PI 3-P phosphatase (1-16:1, 2-18:1), ER membrane (r_3133), EC 3.1.3.-
   H2O + 1-phosphatidyl-1D-myo-inositol 3-phosphate (1-16:1, 2-18:1) => phosphate + 1-phosphatidyl-1D-myo-inositol (1-16:1, 2-18:1)  (endoplasmic reticulum membrane)
   Genes: SAC1 or yHMPu5000035675_Kregervanrija_fluxuum@Seq_1463

79. PI 3-P phosphatase (1-18:0, 2-18:1), ER membrane (r_3134), EC 3.1.3.-
   H2O + 1-phosphatidyl-1D-myo-inositol 3-phosphate (1-18:0, 2-18:1) => phosphate + 1-phosphatidyl-1D-myo-inositol (1-18:0, 2-18:1)  (endoplasmic reticulum membrane)
   Genes: SAC1 or yHMPu5000035675_Kregervanrija_fluxuum@Seq_1463

80. PI 3-P phosphatase (1-18:1, 2-18:1), ER membrane (r_3135), EC 3.1.3.-
   H2O + 1-phosphatidyl-1D-myo-inositol 3-phosphate (1-18:1, 2-18:1) => phosphate + 1-phosphatidyl-1D-myo-inositol (1-18:1, 2-18:1)  (endoplasmic reticulum membrane)
   Genes: SAC1 or yHMPu5000035675_Kregervanrija_fluxuum@Seq_1463

81. PI 3-P phosphatase (1-16:0, 2-16:1), Golgi membrane (r_3136), EC 3.1.3.-
   H2O + 1-phosphatidyl-1D-myo-inositol 3-phosphate (1-16:0, 2-16:1) => phosphate + 1-phosphatidyl-1D-myo-inositol (1-16:0, 2-16:1)  (Golgi membrane)
   Genes: SAC1 or yHMPu5000035675_Kregervanrija_fluxuum@Seq_1463

82. phosphatidylinositol 4-kinase (1-16:0, 2-16:1), Golgi membrane (r_2836), EC 2.7.1.67
   1-phosphatidyl-1D-myo-inositol (1-16:0, 2-16:1) + ATP => H+ + ADP + 1-phosphatidyl-1D-myo-inositol 4-phosphate (1-16:0, 2-16:1)  (Golgi membrane)
   Genes: (FRQ1 and Hanseniaspora_vinae@Seq_2657) or (FRQ1 and PIK1)

83. PI 4-P phosphatase (1-16:0, 2-16:1), Golgi membrane (r_3168), EC 3.1.3.-
   H2O + 1-phosphatidyl-1D-myo-inositol 4-phosphate (1-16:0, 2-16:1) => phosphate + 1-phosphatidyl-1D-myo-inositol (1-16:0, 2-16:1)  (Golgi membrane)
   Genes: SAC1 or yHMPu5000035675_Kregervanrija_fluxuum@Seq_1463

84. PI 3-P phosphatase (1-16:1, 2-16:1), Golgi membrane (r_3137), EC 3.1.3.-
   H2O + 1-phosphatidyl-1D-myo-inositol 3-phosphate (1-16:1, 2-16:1) => phosphate + 1-phosphatidyl-1D-myo-inositol (1-16:1, 2-16:1)  (Golgi membrane)
   Genes: SAC1 or yHMPu5000035675_Kregervanrija_fluxuum@Seq_1463

85. phosphatidylinositol 4-kinase (1-16:1, 2-16:1), Golgi membrane (r_2837), EC 2.7.1.67
   ATP + 1-phosphatidyl-1D-myo-inositol (1-16:1, 2-16:1) => H+ + ADP + 1-phosphatidyl-1D-myo-inositol 4-phosphate (1-16:1, 2-16:1)  (Golgi membrane)
   Genes: (FRQ1 and Hanseniaspora_vinae@Seq_2657) or (FRQ1 and PIK1)

86. PI 4-P phosphatase (1-16:1, 2-16:1), Golgi membrane (r_3169), EC 3.1.3.-
   H2O + 1-phosphatidyl-1D-myo-inositol 4-phosphate (1-16:1, 2-16:1) => phosphate + 1-phosphatidyl-1D-myo-inositol (1-16:1, 2-16:1)  (Golgi membrane)
   Genes: SAC1 or yHMPu5000035675_Kregervanrija_fluxuum@Seq_1463

87. PI 3-P phosphatase (1-18:0, 2-16:1), Golgi membrane (r_3138), EC 3.1.3.-
   H2O + 1-phosphatidyl-1D-myo-inositol 3-phosphate (1-18:0, 2-16:1) => phosphate + 1-phosphatidyl-1D-myo-inositol (1-18:0, 2-16:1)  (Golgi membrane)
   Genes: SAC1 or yHMPu5000035675_Kregervanrija_fluxuum@Seq_1463

88. phosphatidylinositol 4-kinase (1-18:0, 2-16:1), Golgi membrane (r_2838), EC 2.7.1.67
   ATP + 1-phosphatidyl-1D-myo-inositol (1-18:0, 2-16:1) => H+ + ADP + 1-phosphatidyl-1D-myo-inositol 4-phosphate (1-18:0, 2-16:1)  (Golgi membrane)
   Genes: (FRQ1 and Hanseniaspora_vinae@Seq_2657) or (FRQ1 and PIK1)

89. PI 4-P phosphatase (1-18:0, 2-16:1), Golgi membrane (r_3170), EC 3.1.3.-
   H2O + 1-phosphatidyl-1D-myo-inositol 4-phosphate (1-18:0, 2-16:1) => phosphate + 1-phosphatidyl-1D-myo-inositol (1-18:0, 2-16:1)  (Golgi membrane)
   Genes: SAC1 or yHMPu5000035675_Kregervanrija_fluxuum@Seq_1463

90. PI 3-P phosphatase (1-18:1, 2-16:1), Golgi membrane (r_3139), EC 3.1.3.-
   H2O + 1-phosphatidyl-1D-myo-inositol 3-phosphate (1-18:1, 2-16:1) => phosphate + 1-phosphatidyl-1D-myo-inositol (1-18:1, 2-16:1)  (Golgi membrane)
   Genes: SAC1 or yHMPu5000035675_Kregervanrija_fluxuum@Seq_1463

91. phosphatidylinositol 4-kinase (1-18:1, 2-16:1), Golgi membrane (r_2839), EC 2.7.1.67
   ATP + 1-phosphatidyl-1D-myo-inositol (1-18:1, 2-16:1) => H+ + ADP + 1-phosphatidyl-1D-myo-inositol 4-phosphate (1-18:1, 2-16:1)  (Golgi membrane)
   Genes: (FRQ1 and Hanseniaspora_vinae@Seq_2657) or (FRQ1 and PIK1)

92. PI 4-P phosphatase (1-18:1, 2-16:1), Golgi membrane (r_3171), EC 3.1.3.-
   H2O + 1-phosphatidyl-1D-myo-inositol 4-phosphate (1-18:1, 2-16:1) => phosphate + 1-phosphatidyl-1D-myo-inositol (1-18:1, 2-16:1)  (Golgi membrane)
   Genes: SAC1 or yHMPu5000035675_Kregervanrija_fluxuum@Seq_1463

93. PI 3-P phosphatase (1-16:0, 2-18:1), Golgi membrane (r_3140), EC 3.1.3.-
   H2O + 1-phosphatidyl-1D-myo-inositol 3-phosphate (1-16:0, 2-18:1) => phosphate + 1-phosphatidyl-1D-myo-inositol (1-16:0, 2-18:1)  (Golgi membrane)
   Genes: SAC1 or yHMPu5000035675_Kregervanrija_fluxuum@Seq_1463

94. phosphatidylinositol 4-kinase (1-16:0, 2-18:1), Golgi membrane (r_2840), EC 2.7.1.67
   ATP + 1-phosphatidyl-1D-myo-inositol (1-16:0, 2-18:1) => H+ + ADP + 1-phosphatidyl-1D-myo-inositol 4-phosphate (1-16:0, 2-18:1)  (Golgi membrane)
   Genes: (FRQ1 and Hanseniaspora_vinae@Seq_2657) or (FRQ1 and PIK1)

95. PI 4-P phosphatase (1-16:0, 2-18:1), Golgi membrane (r_3172), EC 3.1.3.-
   H2O + 1-phosphatidyl-1D-myo-inositol 4-phosphate (1-16:0, 2-18:1) => phosphate + 1-phosphatidyl-1D-myo-inositol (1-16:0, 2-18:1)  (Golgi membrane)
   Genes: SAC1 or yHMPu5000035675_Kregervanrija_fluxuum@Seq_1463

96. PI 3-P phosphatase (1-16:1, 2-18:1), Golgi membrane (r_3141), EC 3.1.3.-
   H2O + 1-phosphatidyl-1D-myo-inositol 3-phosphate (1-16:1, 2-18:1) => phosphate + 1-phosphatidyl-1D-myo-inositol (1-16:1, 2-18:1)  (Golgi membrane)
   Genes: SAC1 or yHMPu5000035675_Kregervanrija_fluxuum@Seq_1463

97. phosphatidylinositol 4-kinase (1-16:1, 2-18:1), Golgi membrane (r_2841), EC 2.7.1.67
   ATP + 1-phosphatidyl-1D-myo-inositol (1-16:1, 2-18:1) => H+ + ADP + 1-phosphatidyl-1D-myo-inositol 4-phosphate (1-16:1, 2-18:1)  (Golgi membrane)
   Genes: (FRQ1 and Hanseniaspora_vinae@Seq_2657) or (FRQ1 and PIK1)

98. PI 4-P phosphatase (1-16:1, 2-18:1), Golgi membrane (r_3173), EC 3.1.3.-
   H2O + 1-phosphatidyl-1D-myo-inositol 4-phosphate (1-16:1, 2-18:1) => phosphate + 1-phosphatidyl-1D-myo-inositol (1-16:1, 2-18:1)  (Golgi membrane)
   Genes: SAC1 or yHMPu5000035675_Kregervanrija_fluxuum@Seq_1463

99. PI 3-P phosphatase (1-18:0, 2-18:1), Golgi membrane (r_3142), EC 3.1.3.-
   H2O + 1-phosphatidyl-1D-myo-inositol 3-phosphate (1-18:0, 2-18:1) => phosphate + 1-phosphatidyl-1D-myo-inositol (1-18:0, 2-18:1)  (Golgi membrane)
   Genes: SAC1 or yHMPu5000035675_Kregervanrija_fluxuum@Seq_1463

100. phosphatidylinositol 4-kinase (1-18:0, 2-18:1), Golgi membrane (r_2842), EC 2.7.1.67
   ATP + 1-phosphatidyl-1D-myo-inositol (1-18:0, 2-18:1) => H+ + ADP + 1-phosphatidyl-1D-myo-inositol 4-phosphate (1-18:0, 2-18:1)  (Golgi membrane)
   Genes: (FRQ1 and Hanseniaspora_vinae@Seq_2657) or (FRQ1 and PIK1)

101. PI 4-P phosphatase (1-18:0, 2-18:1), Golgi membrane (r_3174), EC 3.1.3.-
   H2O + 1-phosphatidyl-1D-myo-inositol 4-phosphate (1-18:0, 2-18:1) => phosphate + 1-phosphatidyl-1D-myo-inositol (1-18:0, 2-18:1)  (Golgi membrane)
   Genes: SAC1 or yHMPu5000035675_Kregervanrija_fluxuum@Seq_1463

102. PI 3-P phosphatase (1-18:1, 2-18:1), Golgi membrane (r_3143), EC 3.1.3.-
   H2O + 1-phosphatidyl-1D-myo-inositol 3-phosphate (1-18:1, 2-18:1) => phosphate + 1-phosphatidyl-1D-myo-inositol (1-18:1, 2-18:1)  (Golgi membrane)
   Genes: SAC1 or yHMPu5000035675_Kregervanrija_fluxuum@Seq_1463